A KEGG organism pathway
Organism: Candidatus Improbicoccus pseudotrichonymphae (Prokaryotes > Bacteria > Clostridia > Improbicoccus)
The steps and any description are KEGG's general ones. This genome's genes are matched to them by orthology.

## Genes
* CfP315_0033: UvrD-helicase domain-containing protein [K03657; EC 5.6.2.4]
* CfP315_0378: exodeoxyribonuclease VII large subunit [K03601; EC 3.1.11.6]
* CfP315_0356: exodeoxyribonuclease VII small subunit [K03602; EC 3.1.11.6]
* CfP315_0694: single-stranded-DNA-specific exonuclease RecJ [K07462; EC 3.1.-.-]
* CfP315_0345: single-stranded DNA-binding protein [K03111]
* CfP315_0911: PolC-type DNA polymerase III [K03763; EC 2.7.7.7]
* CfP315_0490: DNA polymerase III subunit beta [K02338; EC 2.7.7.7]
* CfP315_0055: DNA polymerase III subunit gamma/tau [K02343; EC 2.7.7.7]
* CfP315_0632: DNA polymerase III subunit delta [K02340; EC 2.7.7.7]
* CfP315_0422: hypothetical protein [K02341; EC 2.7.7.7]
* CfP315_0662: NAD-dependent DNA ligase LigA [K01972; EC 6.5.1.2]

Name of this pathway: Mismatch repair - Candidatus Improbicoccus pseudotrichonymphae
KEGG pathway ips03430
Class: Genetic Information Processing > Replication and repair

DNA mismatch repair (MMR) is a highly conserved biological pathway that plays a key role in maintaining genomic stability. MMR corrects DNA mismatches generated during DNA replication, thereby preventing mutations from becoming permanent in dividing cells. MMR also suppresses homologous recombination and was recently shown to play a role in DNA damage signaling. Defects in MMR are associated with genome-wide instability, predisposition to certain types of cancer including HNPCC, resistance to certain chemotherapeutic agents, and abnormalities in meiosis and sterility in mammalian systems. The Escherichia coli MMR pathway has been extensively studied and is well characterized. In E. coli, the mismatch-activated MutS-MutL-ATP complex licenses MutH to incise the nearest unmethylated GATC sequence. UvrD and an exonuclease generate a gap. This gap is filled by pol III and DNA ligase. The GATC sites are then methylated by Dam. Several human MMR proteins have been identified based on their homology to E. coli MMR proteins. These include human homologs of MutS and MutL. Although E. coli MutS and MutL proteins are homodimers, human MutS and MutL homologs are heterodimers. The role of hemimethylated dGATC sites as a signal for strand discrimination is not conserved from E. coli to human. Human MMR is presumed to be nick-directed in vivo, and is thought to discriminate daughter and template strands using a strand-specific nick.
